Pyrimidine catabolism in Tannerella sp 6 1 58FAA CT1
Subsystem of AGORA2 Tannerella sp 6 1 58FAA CT1, a genome-scale metabolic model of Tannerella sp 6 1 58FAA CT1, version 2.01. It holds 10 reactions and 8 genes.

- dCMP + H2O + H+ <=> dUMP + Ammonium in the cytosol. DCMP Deaminase (EC 3.5.4.12), encoded by HMPREF1033_RS14340.
- dUMP + H2O => Deoxyuridine + phosphate in the cytosol. 5-Nucleotidase (dUMP) (EC 3.1.3.5, 3.1.3.89), encoded by (HMPREF1033_RS13495 or HMPREF1033_RS08545 or HMPREF1033_RS08540) or HMPREF1033_RS15455.
- dUTP + H2O => dUMP + H+ + Diphosphate in the cytosol. DUTP Diphosphatase (EC 3.6.1.-, 3.6.1.23, 3.6.1.9), encoded by HMPREF1033_RS07670.
- H2O + UMP => phosphate + Uridine in the cytosol. 5-Nucleotidase (UMP) (EC 3.1.3.5), encoded by HMPREF1033_RS13495 or HMPREF1033_RS08540 or HMPREF1033_RS08545.
- phosphate + Uridine <=> alpha-D-Ribose 1-phosphate + uracil in the cytosol. Pyrimidine-Nucleoside Phosphorylase (Uracil) (EC 2.4.2.2, 2.4.2.3), encoded by HMPREF1033_RS06105.
- dCMP + H2O => Deoxycytidine + phosphate in the cytosol. 5-Nucleotidase (dCMP) (EC 3.1.3.5, 3.1.3.89), encoded by HMPREF1033_RS08540 or HMPREF1033_RS08545 or HMPREF1033_RS13495.
- Deoxycytidine + H2O + H+ => Deoxyuridine + Ammonium in the cytosol. Deoxycytidine Deaminase (EC 3.5.4.5), encoded by HMPREF1033_RS12440.
- CMP + H2O => Cytidine + phosphate in the cytosol. 5-Nucleotidase (CMP) (EC 3.1.3.5, 3.1.3.91), encoded by HMPREF1033_RS08540 or HMPREF1033_RS08545 or HMPREF1033_RS13495.
- Cytidine + H2O + H+ => Ammonium + Uridine in the cytosol. Cytidine Deaminase (EC 3.5.4.5), encoded by HMPREF1033_RS12440.
- dTMP + H2O => phosphate + Thymidine in the cytosol. 5-Nucleotidase (dTMP) (EC 3.1.3.35, 3.1.3.5, 3.1.3.89), encoded by HMPREF1033_RS13495 or HMPREF1033_RS08545 or HMPREF1033_RS08540.